Prevotella sp. E2-25
====================

Carbohydrate-active enzymes of this genome, by CAZy family (locus or protein name [GenBank protein]).
Taxonomy ID: 2913619
Lineage: cellular organisms; Bacteria; Pseudomonadati; FCB group; Bacteroidota/Chlorobiota group; Bacteroidota; Bacteroidia; Bacteroidales; Prevotellaceae; Prevotella; unclassified Prevotella
Glycoside Hydrolases (GH) in 101 proteins; GlycosylTransferases (GT) in 57 proteins; Polysaccharide Lyases (PL) in 13 proteins; Carbohydrate Esterases (CE) in 15 proteins; Carbohydrate-Binding Modules (CBM) in 36 proteins

GH2 (7): L6470_13675 [UKK59394.1]; L6470_08985 [UKK58509.1]; L6470_10220 [UKK58740.1]; L6470_10225 [UKK58741.1]; L6470_03490 [UKK60085.1]; L6470_05720 [UKK60502.1]; L6470_03815 [UKK60148.1]
GH2+CBM32 (1): L6470_04545 [UKK60287.1]
GH2+CBMnc+GH2 (1): L6470_10050 [UKK58707.1]
GH3 (4): L6470_02005 [UKK59808.1]; L6470_13235 [UKK59307.1]; L6470_02125 [UKK59829.1]; L6470_08730 [UKK58463.1]
GH5+GH43+CBM91 (1): L6470_02725 [UKK59941.1]
GH9 (1): L6470_02110 [UKK59826.1]
GH10 (1): L6470_01395 [UKK59697.1]
GH10+CBM48+CEnc (1): L6470_10175 [UKK58731.1]
GH10+CBM6+CBM6 (1): L6470_13455 [UKK59350.1]
GH13 (1): L6470_09200 [UKK58549.1]
GH23+CBM50 (1): L6470_04380 [UKK60718.1]
GH25 (3): L6470_06045 [UKK60558.1]; L6470_08815 [UKK58480.1]; L6470_05220 [UKK60407.1]
GH27+CBM35 (1): L6470_04275 [UKK60238.1]
GH27+CBM51+CBM51 (1): L6470_09910 [UKK58682.1]
GH28 (4): L6470_11015 [UKK58894.1]; L6470_04865 [UKK60341.1]; L6470_03380 [UKK60064.1]; L6470_08990 [UKK60748.1]
GH28+GH43+CBM91 (1): L6470_08780 [UKK58473.1]
GH29 (1): L6470_10795 [UKK58851.1]
GH29+CBM32 (1): L6470_10210 (fragment) [UKK58738.1]
GH30 (2): L6470_13730 [UKK59405.1]; L6470_01450 [UKK59707.1]
GH31 (4): L6470_01415 [UKK60699.1]; L6470_10245 [UKK58745.1]; L6470_02735 [UKK59943.1]; L6470_09705 [UKK58647.1]
GH32 (2): L6470_03200 [UKK60029.1]; L6470_03225 [UKK60034.1]
GH35 (2): L6470_08360 [UKK58396.1]; L6470_01625 [UKK59740.1]
GH35+CBM32 (1): L6470_01445 [UKK59706.1]
GH36 (1): L6470_13845 [UKK59426.1]
GH43 (9): L6470_05505 [UKK60459.1]; L6470_13800 [UKK59418.1]; L6470_11130 [UKK60763.1]; L6470_02090 [UKK60702.1]; L6470_01390 [UKK59696.1]; L6470_02445 [UKK60707.1]; L6470_08720 [UKK58461.1]; L6470_02095 [UKK60703.1]; L6470_04540 [UKK60286.1]
GH43+CBM32 (1): L6470_13145 [UKK59289.1]
GH43+CBM6 (5): L6470_02740 [UKK59944.1]; L6470_08725 [UKK58462.1]; L6470_12240 [UKK59119.1]; L6470_02755 [UKK60710.1]; L6470_10230 [UKK58742.1]
GH43+CBM91 (4): L6470_03900 [UKK60715.1]; L6470_02720 [UKK59940.1]; L6470_12235 [UKK59118.1]; L6470_10290 [UKK58753.1]
GH43+GH146 (1): L6470_10215 [UKK58739.1]
GH43+GH43 (1): L6470_02465 [UKK60708.1]
GH51 (4): L6470_13410 [UKK59341.1]; L6470_00650 [UKK59554.1]; L6470_10815 [UKK58855.1]; L6470_08370 [UKK58398.1]
GH57 (1): L6470_04960 [UKK60360.1]
GH67 (1): L6470_01380 [UKK59694.1]
GH73+CBM50 (1): L6470_07860 [UKK58305.1]
GH95 (3): L6470_01205 [UKK59663.1]; L6470_10235 [UKK58743.1]; L6470_10180 [UKK58732.1]
GH97 (2): L6470_02730 [UKK59942.1]; L6470_10960 [UKK58883.1]
GH98 (1): L6470_04400 [UKK60259.1]
GH105 (2): L6470_09240 [UKK58557.1]; L6470_03960 [UKK60176.1]
GH106 (2): L6470_07375 [UKK58210.1]; L6470_10285 [UKK58752.1]
GH115 (4): L6470_10200 [UKK58736.1]; L6470_11030 [UKK58897.1]; L6470_08735 [UKK58464.1]; L6470_10185 [UKK58733.1]
GH127 (1): L6470_13125 [UKK59285.1]
GH128 (1): L6470_05310 [UKK60423.1]
GH133 (1): L6470_04950 [UKK60358.1]
GH140 (1): L6470_03480 [UKK60083.1]
GH146 (3): L6470_13135 [UKK59287.1]; L6470_04800 [UKK60330.1]; L6470_03705 [UKK60127.1]
GH154 (1): L6470_00350 [UKK59496.1]
GT2 (24): L6470_12280 [UKK59127.1]; L6470_06795 [UKK58099.1]; L6470_02455 [UKK59890.1]; L6470_01745 [UKK59762.1]; L6470_05715 [UKK60501.1]; L6470_00765 (fragment) [UKK59577.1]; L6470_07610 [UKK58256.1]; L6470_04145 [UKK60213.1]; L6470_08235 [UKK58373.1]; L6470_02815 [UKK59957.1]; L6470_12925 [UKK59246.1]; L6470_12045 [UKK59081.1]; L6470_06155 [UKK60576.1]; L6470_08225 [UKK58371.1]; L6470_05090 [UKK60385.1]; L6470_00775 [UKK59579.1]; L6470_07595 [UKK58253.1]; L6470_05055 [UKK60379.1]; L6470_00730 [UKK59570.1]; L6470_09865 [UKK58678.1]; L6470_05060 [UKK60380.1]; L6470_07605 [UKK58255.1]; L6470_08230 [UKK58372.1]; L6470_00760 (fragment) [UKK59576.1]
GT3 (1): L6470_04660 [UKK60307.1]
GT4 (16): L6470_02810 [UKK59956.1]; L6470_00895 [UKK59602.1]; L6470_12905 [UKK59242.1]; L6470_05065 [UKK60381.1]; L6470_02460 [UKK59891.1]; L6470_05080 [UKK60383.1]; L6470_05100 [UKK60387.1]; L6470_04135 [UKK60211.1]; L6470_05095 [UKK60386.1]; L6470_04955 [UKK60359.1]; L6470_12935 [UKK59248.1]; L6470_05105 [UKK60388.1]; L6470_04140 [UKK60212.1]; L6470_05070 [UKK60722.1]; L6470_00885 [UKK59600.1]; L6470_04130 (fragment) [UKK60210.1]
GT5 (1): L6470_05975 (fragment) [UKK60545.1]
GT9 (1): L6470_12895 [UKK59240.1]
GT19 (1): L6470_10300 (LpxB) [UKK58755.1]
GT25 (1): L6470_12930 (fragment) [UKK59247.1]
GT26 (1): L6470_00865 [UKK59596.1]
GT28 (1): L6470_01595 (MurG) [UKK59735.1]
GT30 (1): L6470_11925 [UKK59059.1]
GT35 (1): L6470_04665 (GlgP) [UKK60308.1]
GT51 (3): L6470_08975 [UKK58507.1]; L6470_07870 (MtgA) [UKK60743.1]; L6470_08830 [UKK58483.1]
GT119 (2): L6470_10890 (RodA) [UKK58870.1]; L6470_01590 [UKK59734.1]
GT122 (1): L6470_04165 [UKK60217.1]
GTnc (2): L6470_09105 [UKK58530.1]; L6470_00030 [UKK59435.1]
PL1 (5): L6470_06735 [UKK60684.1]; L6470_06450 [UKK60630.1]; L6470_04970 [UKK60362.1]; L6470_11220 [UKK58931.1]; L6470_09380 [UKK58584.1]
PL1+CBM111 (1): L6470_04965 [UKK60361.1]
PL4 (1): L6470_11035 [UKK58898.1]
PL9 (1): L6470_11280 (fragment) [UKK58943.1]
PL11 (5): L6470_05005 [UKK60369.1]; L6470_11045 [UKK58900.1]; L6470_10530 [UKK58801.1]; L6470_11010 [UKK58893.1]; L6470_03485 [UKK60084.1]
CE1 (1): L6470_10205 [UKK58737.1]
CE4 (1): L6470_03550 [UKK60097.1]
CE6 (1): L6470_02760 [UKK59946.1]
CE6+CBM48+CEnc (1): L6470_02765 [UKK59947.1]
CE8 (1): L6470_04370 [UKK60255.1]
CE11 (1): L6470_08960 [UKK58504.1]
CE12 (2): L6470_07370 [UKK58209.1]; L6470_06835 [UKK58107.1]
CE12+CBM109+CE8 (1): L6470_03475 [UKK60082.1]
CE12+CE12 (1): L6470_10355 [UKK58766.1]
CE15+GH8 (1): L6470_13245 [UKK59309.1]
CE20 (1): L6470_01405 [UKK59699.1]
CBM26 (1): L6470_00170 [UKK59462.1]
CBM48+GH13 (1): L6470_08135 [UKK58355.1]
CBM50 (3): L6470_09780 [UKK58661.1]; L6470_05845 [UKK60523.1]; L6470_12405 [UKK59151.1]
CBM61+CBMnc (1): L6470_11865 [UKK59047.1]
CBM72 (1): L6470_13465 [UKK59352.1]
CBM89+GH10 (1): L6470_02745 [UKK59945.1]
CBMnc (1): L6470_05315 [UKK60424.1]
CBMnc+CBMnc+GH77 (1): L6470_02450 [UKK59889.1]